AGORA2 Staphylococcus capitis SK14: Lysine metabolism
Organism: Staphylococcus capitis SK14
12 reactions and 16 genes.

- N2-Acetyl-L-aminoadipyl-delta-phosphate + NADPH -> N2-Acetyl-L-aminoadipate semialdehyde + NADP+ + phosphate in the cytosol. Lysine biosynthesis AAA pathway 2/AcetylCoA to Lysine, encoded by STACA0001_RS04650 or WP_002433698.1.
- H2O + Lysopine + NADP+ <-> H+ + L-lysine + NADPH + Pyruvate in the cytosol. N2-(D-1-carboxylethyl)-L-lysine:NADP+ oxidoreductase (L-lysine-forming), encoded by WP_002433940.1 or STACA0001_RS05160.
- H+ + L-lysine -> 1,5-Diaminopentane + CO2 in the cytosol. lysine decarboxylase (EC 4.1.1.18), encoded by STACA0001_RS11250.
- L-Aspartate 4-semialdehyde + Pyruvate <-> 4-hydroxy-tetrahydrodipicolinate + H2O + H+ in the cytosol. 4-hydroxy-tetrahydrodipicolinate synthase, encoded by 553212.3.951.peg.
- 4-hydroxy-tetrahydrodipicolinate + H+ + NADH <-> H2O + NAD+ + 2,3,4,5-Tetrahydrodipicolinate in the cytosol. 4-hydroxy-tetrahydrodipicolinate reductase, encoded by 553212.3.952.peg.
- L-glutamate + H2O + H+ + 2,3,4,5-Tetrahydrodipicolinate -> LL-2,6-Diaminoheptanedioate + 2-Oxoglutarate in the cytosol. L,L-diaminopimelate aminotransferase (irreversible), encoded by 553212.3.953.peg.
- LL-2,6-Diaminoheptanedioate <-> meso-2,6-Diaminoheptanedioate in the cytosol. diaminopimelate epimerase (EC 5.1.1.7), encoded by STACA0001_RS04675.
- meso-2,6-Diaminoheptanedioate + H+ -> CO2 + L-lysine in the cytosol. diaminopimelate decarboxylase (EC 4.1.1.20), encoded by 553212.3.1228_22.peg or 553212.3.1880_21.peg or 553212.3.885_21.peg.
- 2-Oxoglutarate + N6-Acetyl-LL-2,6-diaminoheptanedioate <-> N Acetyl L 2 amino 6 oxopimelate + L-glutamate in the cytosol. Acetyl-L,L-diaminopimelate aminotransferase (EC 2.6.1.-), encoded by 553212.3.954.peg.
- D-lysine <-> 2,5-Diaminohexanoate in the cytosol. D-2,6-Diaminohexanoic acid 5,6-aminomutase, encoded by WP_002435901.1.
- H2O + N6-Acetyl-LL-2,6-diaminoheptanedioate -> LL-2,6-Diaminoheptanedioate + Acetate in the cytosol. N-acetyl-L,L-diaminopimelate deacetylase irreversible, encoded by 553212.3.955_18.peg.
- 2-Oxocarboxylate + D-lysine <-> 6-amino-2-oxohexanoic acid + D-Amino acid + H+ in the cytosol. D-Lysine:2-oxocarboxylate aminotransferase, encoded by WP_002434747.1.